Sobic.003G248400 targets
Sorghum bicolor, PlantRegMap

Method: promoter motif matches that lie in conserved elements or pass the FunTFBS conservation filter

Targets with a functional binding site (FunTFBS) (26):
Sobic.001G059150, Sobic.001G162100, Sobic.001G242800, Sobic.001G358700, Sobic.002G060900, Sobic.002G130800, Sobic.002G225700, Sobic.002G298800, Sobic.002G373400, Sobic.002G418300, Sobic.003G148300, Sobic.003G208900, Sobic.003G251200, Sobic.003G313700, Sobic.003G342900, Sobic.004G025700, Sobic.004G174100, Sobic.004G333100, Sobic.004G342200, Sobic.006G073700, Sobic.006G100501, Sobic.007G062000, Sobic.008G095400, Sobic.009G035900, Sobic.009G114500,
Sobic.009G177800

Targets with a motif in a conserved element (78):
Sobic.010G067300, Sobic.003G168800, Sobic.005G129400, Sobic.003G320800, Sobic.001G401600, Sobic.001G353000, Sobic.001G074000, Sobic.008G055900, Sobic.001G110400, Sobic.001G084900, Sobic.009G247700, Sobic.004G077300, Sobic.009G190500, Sobic.002G088700, Sobic.004G337600, Sobic.003G024600, Sobic.002G281900, Sobic.006G230100, Sobic.002G275700, Sobic.008G148500, Sobic.002G069400, Sobic.004G299401, Sobic.006G099400, Sobic.003G319300, Sobic.001G119400,
Sobic.001G055400, Sobic.004G247600, Sobic.006G232100, Sobic.009G222900, Sobic.003G005000, Sobic.007G131300, Sobic.009G065800, Sobic.009G205400, Sobic.006G148500, Sobic.007G034700, Sobic.001G003000, Sobic.006G171400, Sobic.006G048201, Sobic.006G206700, Sobic.004G101800, Sobic.009G241700, Sobic.008G067900, Sobic.001G416000, Sobic.003G168900, Sobic.006G111000, Sobic.002G115400, Sobic.003G059600, Sobic.004G231700, Sobic.007G071000, Sobic.008G102300,
Sobic.007G061600, Sobic.001G100200, Sobic.009G058600, Sobic.007G157700, Sobic.009G172700, Sobic.006G100332, Sobic.001G251800, Sobic.008G159100, Sobic.009G035300, Sobic.004G066401, Sobic.001G313800, Sobic.001G085000, Sobic.002G307900, Sobic.002G003400, Sobic.004G228850, Sobic.001G499600, Sobic.004G229900, Sobic.008G088890, Sobic.001G142900, Sobic.004G313900, Sobic.008G020300, Sobic.008G102150, Sobic.006G106800, Sobic.010G116300, Sobic.008G102100,
Sobic.004G193600, Sobic.005G032900, Sobic.001G182700
